Aromatic Compound degradation in Ventosimonas gracilis CV58
Subsystem of EMBL GEMs Ventosimonas gracilis CV58, a genome-scale metabolic model of Ventosimonas gracilis CV58. It holds 5 reactions and 1 gene.
The model file names no subsystems; reactions are grouped by the subsystem or pathway that their identifiers have in BiGG, VMH, KEGG or MetaCyc, so a group may be only a fragment of its pathway.

reaction | equation | compartment | EC | gene rule | PMID
BSCT: Benzoylsuccinyl-CoA thiolase | Coenzyme A + 4 H+ + O-Succinylbenzoyl-CoA <-> Succinyl-CoA + Benzoyl-CoA | cytosol | - | - | -
SUCBZT1: Succinyl:benzoate CoA transferase | 4 H+ + Succinyl-CoA + Benzoate <-> Succinate + Benzoyl-CoA | cytosol | - | - | -
BZALDH: Benzyl alcohol dehydrogenase | Nicotinamide adenine dinucleotide + Benzyl alcohol <-> H+ + Nicotinamide adenine dinucleotide - reduced + Benzaldehyde | cytosol | 1.1.1.90 | - | -
BZDH: Benzaldehyde dehydrogenase | H2O + Nicotinamide adenine dinucleotide + Benzaldehyde -> 2 H+ + Nicotinamide adenine dinucleotide - reduced + Benzoate | cytosol | 1.2.1.29 | WP_068389187.1 | -
VNDH_2: VNDH 2 | H2O + Nicotinamide adenine dinucleotide + 4-Hydroxybenzaldehyde -> 4-Hydroxybenzoate + 2 H+ + Nicotinamide adenine dinucleotide - reduced | cytosol | 1.2.1.64 | WP_068389187.1 | -